NAD(+) biosynthesis in Vibrio astriarenae

Class: Cofactor biosynthesis. Proteins placed by automatic annotation (unreviewed entries).

Sub-pathway: deamido-NAD(+) from nicotinate D-ribonucleotide
Step 1 of 1: nicotinate-nucleotide adenylyltransferase (EC 2.7.7.18). Genes: GT360_20930 (A0A7Z2YG79)
  nicotinate beta-D-ribonucleotide + ATP + H(+) = deamido-NAD(+) + diphosphate [RHEA:22860]

Sub-pathway: NAD(+) from deamido-NAD(+) (ammonia route)
Step 1 of 1: NAD(+) synthase (EC 6.3.1.5). Genes: nadE (GT360_20925, A0A7Z2T835)
  deamido-NAD(+) + NH4(+) + ATP = AMP + diphosphate + NAD(+) + H(+) [RHEA:21188]

Sub-pathway: iminoaspartate from L-aspartate (oxidase route)
Step 1 of 1: L-aspartate oxidase (EC 1.4.3.16). Genes: nadB (GT360_02550, A0A7Z2YCX9)
  L-aspartate + O2 = iminosuccinate + H2O2 [RHEA:25876]

Sub-pathway: quinolinate from iminoaspartate
Step 1 of 1: quinolinate synthase (EC 2.5.1.72). Genes: nadA (GT360_18885, A0A7Z2T7A4)
  iminosuccinate + dihydroxyacetone phosphate = quinolinate + phosphate + 2 H2O + H(+) [RHEA:25888]

Not placed at a step:
Other members. Genes: nadC (GT360_12140, A0A7Z2T4L0)
